Pathway: Histidine metabolism - Galendromus occidentalis (western predatory mite)
KEGG pathway goe00340
Organism: Galendromus occidentalis (western predatory mite) (Eukaryotes > Animals > other Arthropods > Chelicerates)
Projected from a reference pathway through KEGG orthologs, so not all of it need apply to this organism.
Class: Metabolism > Amino acid metabolism

Histidine degradation, histidine => N-formiminoglutamate => glutamate (module M00045, complete in this genome)
1) L-Histidine => Urocanate. L-Histidine <=> Urocanate + Ammonia (R01168, EC 4.3.1.3). Catalysed by histidine ammonia-lyase: 100897690.
2) Urocanate => 4-Imidazolone-5-propanoate. 4-Imidazolone-5-propanoate <=> Urocanate + H2O (R02914, EC 4.2.1.49). Catalysed by urocanate hydratase: 100907980.
3) 4-Imidazolone-5-propanoate => N-Formimino-L-glutamate. 4-Imidazolone-5-propanoate + H2O <=> N-Formimino-L-glutamate (R02288, EC 3.5.2.7). Catalysed by imidazolonepropionase: 100902730.
4) N-Formimino-L-glutamate => N-Formyl-L-glutamate. Reaction R02286. No gene is listed for this step.
5) N-Formyl-L-glutamate => L-Glutamate. Reaction R00525. No gene is listed for this step.
  Alternative to steps 4-5: N-Formimino-L-glutamate <=> L-Glutamate. 5-Formiminotetrahydrofolate + L-Glutamate <=> Tetrahydrofolate + N-Formimino-L-glutamate (R02287, EC 2.1.2.5). Catalysed by glutamate formiminotransferase / formiminotetrahydrofolate cyclodeaminase: 100900907.

Further reactions
  5-Phospho-alpha-D-ribose 1-diphosphate <=> 1-(5-Phospho-D-ribosyl)-ATP. 1-(5-Phospho-D-ribosyl)-ATP + Diphosphate <=> ATP + 5-Phospho-alpha-D-ribose 1-diphosphate (R01071, EC 2.4.2.17). Catalysed by ATP phosphoribosyltransferase: 100903301.
  Imidazole-4-acetaldehyde => Imidazole-4-acetate. Imidazole-4-acetaldehyde + NAD+ + H2O <=> Imidazole-4-acetate + NADH + H+ (R04065, EC 1.2.1.3). Catalysed by aldehyde dehydrogenase (NAD+): 100903737, Aldh (100903844), 100908807; aldehyde dehydrogenase family 7 member A1: Aldh7A1 (100906867).
  Carnosine => L-Histidine. Carnosine + H2O <=> beta-Alanine + L-Histidine (R01166, EC 3.4.13.18). Catalysed by cytosolic nonspecific dipeptidase: Cndp2 (100904924).
  L-Histidine => Histamine. L-Histidine <=> Histamine + CO2 (R01167, EC 4.1.1.22). Catalysed by histidine decarboxylase: Hdc (100899262).
  N-Methylhistamine => Methylimidazole acetaldehyde. N-Methylhistamine + H2O + Oxygen <=> Methylimidazole acetaldehyde + Ammonia + Hydrogen peroxide (R04674, EC 1.4.3.4). Catalysed by monoamine oxidase: 100905224.
  Methylimidazole acetaldehyde => Methylimidazoleacetic acid. Methylimidazole acetaldehyde + NAD+ + H2O <=> Methylimidazoleacetic acid + NADH + H+ (R04996, EC 1.2.1.5). Catalysed by aldehyde dehydrogenase (NAD(P)+): 100898277, 100906894, 100907329.
  Carnosine => beta-Alanyl-N(pi)-methyl-L-histidine. S-Adenosyl-L-methionine + Carnosine <=> S-Adenosyl-L-homocysteine + beta-Alanyl-N(pi)-methyl-L-histidine (R02144, EC 2.1.1.22). Catalysed by carnosine N-methyltransferase: 100902426, 100904366.

Modules complete in this genome
  Histidine degradation, histidine => N-formiminoglutamate => glutamate (M00045)
